EMBL GEMs Microbacterium luticocti DSM 19459: Citric Acid Cycle
Organism: Microbacterium luticocti DSM 19459
16 reactions and 17 genes.
The model file names no subsystems; reactions are grouped by the subsystem or pathway that their identifiers have in BiGG, VMH, KEGG or MetaCyc, so a group may be only a fragment of its pathway.

1. Oxoglutarate dehydrogenase (dihydrolipoamide S-succinyltransferase) (AKGDb), EC 2.3.1.61
   Coenzyme A + S Succinyldihydrolipoamide -> Succinyl-CoA + Dihydrolipoamide  (cytosol)
   Genes: WP_036284143.1

2. Succinyl-CoA synthetase (ADP-forming) (SUCOAS), EC 6.2.1.5
   ATP + Coenzyme A + Succinate <-> ADP + Phosphate + Succinyl-CoA  (cytosol)
   Genes: WP_029146063.1 and WP_029146064.1

3. Fumarate reductase (FRD3), EC 1.3.99.1
   2-Demethylmenaquinol 8 + Fumarate -> 2-Demethylmenaquinone 8 + Succinate  (cytosol)
   Genes: WP_029146455.1 and WP_029146456.1 and WP_029146457.1 and WP_084516273.1

4. Fumarase (FUM), EC 4.2.1.2
   Fumarate + H2O <-> L-Malate  (cytosol)
   Genes: WP_029144567.1

5. Malate dehydrogenase (MDH), EC 1.1.1.37
   L-Malate + Nicotinamide adenine dinucleotide <-> H+ + Nicotinamide adenine dinucleotide - reduced + Oxaloacetate  (cytosol)
   Genes: WP_084516294.1

6. Citrate synthase (CS), EC 2.3.3.3
   Acetyl-CoA + H2O + Oxaloacetate -> Citrate + Coenzyme A + H+  (cytosol)
   Genes: WP_029144903.1 or WP_084515729.1

7. Aconitase (ACONT), EC 4.2.1.3
   Citrate <-> Isocitrate  (cytosol)
   Genes: WP_029145520.1 or WP_036284240.1

8. Aconitase (half-reaction B, Isocitrate hydro-lyase) (ACONTb), EC 4.2.1.3
   Cis-Aconitate + H2O <-> Isocitrate  (cytosol)
   Genes: WP_036284240.1

9. Isocitrate dehydrogenase (NADP) (ICDHyr), EC 1.1.1.42
   Isocitrate + Nicotinamide adenine dinucleotide phosphate <-> 2-Oxoglutarate + CO2 + Nicotinamide adenine dinucleotide phosphate - reduced  (cytosol)
   Genes: WP_029146050.1

10. 2 oxoglutarate decarboxylase (OXGDC), EC 4.1.1.71
   2-Oxoglutarate + H+ -> CO2 + Succinic semialdehyde  (cytosol)
   Genes: WP_029146308.1

11. Aconitase (half-reaction A, Citrate hydro-lyase) (ACONTa), EC 4.2.1.3
   Citrate <-> Cis-Aconitate + H2O  (cytosol)
   Genes: WP_036284240.1

12. Citrate lyase (CITL), EC 4.1.3.6
   Citrate -> Acetate + Oxaloacetate  (cytosol)
   Genes: WP_029145043.1

13. Malate dehydrogenase (ubiquinone 8 as acceptor) (MDH2)
   L-Malate + Ubiquinone-8 -> Oxaloacetate + Ubiquinol-8  (cytosol)
   Genes: WP_029146402.1

14. Malate dehydrogenase (menaquinone 8 as acceptor) (MDH3)
   L-Malate + Menaquinone 8 -> Menaquinol 8 + Oxaloacetate  (cytosol)
   Genes: WP_029146402.1

15. Fumarate reductase (FRD2)
   Fumarate + Menaquinol 8 -> Menaquinone 8 + Succinate  (cytosol)
   Genes: WP_029146455.1 and WP_029146456.1 and WP_029146457.1 and WP_084516273.1

16. Succinate dehydrogenase (SUCD1), EC 1.3.5.1
   Flavin adenine dinucleotide reduced + Fumarate -> Flavin adenine dinucleotide oxidized + Succinate  (cytosol)
   Genes: WP_029146455.1 and WP_029146456.1 and WP_029146457.1 and WP_084516273.1